Organism: Durio zibethinus
Source: MapMan bin assignment (PLAZA 5.0)

Genes assigned to this bin (1):
- Duzib205G1618

MapMan bin: Protein modification > phosphorylation > protein aspartate phosphatase superfamily > phosphatase (EYA)
Identifier: 18.4.26.2
Parent bin: Protein modification > phosphorylation > protein aspartate phosphatase superfamily
